Organism: Planococcus maitriensis. Proteins placed by automatic annotation (unreviewed entries).

Sub-pathway: L-glutamate from L-proline
Step 1 of 2: proline dehydrogenase (EC 1.5.5.2). Genes: DP119_08970 (A0A365K5I5), DP119_08935 (A0A365K6F3)
  L-proline + a quinone = (S)-1-pyrroline-5-carboxylate + a quinol + H(+) [RHEA:23784]
Step 2 of 2: L-glutamate gamma-semialdehyde dehydrogenase (EC 1.2.1.88). Genes: pruA (DP119_12485, A0A365K1W9)
  L-glutamate 5-semialdehyde + NAD(+) + H2O = L-glutamate + NADH + 2 H(+) [RHEA:30235]

Pathway: L-proline degradation into L-glutamate (amino-acid degradation) in Planococcus maitriensis.
